Pathway: Nitrogen metabolism - Phycisphaera mikurensis
KEGG pathway phm00910
Organism: Phycisphaera mikurensis (Prokaryotes > Bacteria > Planctomycetota > Phycisphaera)
Derived from the reference map by orthology, which does not show that the pathway is active here.
Class: Metabolism > Energy metabolism

[Assimilatory nitrate reduction, nitrate => ammonia (module M00531, complete in this genome)]
Step 1: Nitrate => Nitrite. Nitrite + H2O + 2 Oxidized ferredoxin <=> Nitrate + 2 Reduced ferredoxin (R00791, EC 1.7.7.2). Catalysed by ferredoxin-nitrate reductase: PSMK_20350.
Step 2: Nitrite => Ammonia. Ammonia + 2 H2O + 6 Oxidized ferredoxin <=> Nitrite + 6 Reduced ferredoxin + 6 H+ (R00790, EC 1.7.7.1). Catalysed by ferredoxin-nitrite reductase: PSMK_20410.

[Further reactions]
- Ammonia => L-Glutamine. ATP + L-Glutamate + Ammonia <=> ADP + Orthophosphate + L-Glutamine (R00253, EC 6.3.1.2). Catalysed by glutamine synthetase: glnII (PSMK_17810), glnA (PSMK_05880), PSMK_13240.
- L-Glutamate <=> Ammonia. L-Glutamate + NAD+ + H2O <=> 2-Oxoglutarate + Ammonia + NADH + H+ (R00243, EC 1.4.1.3). Catalysed by glutamate dehydrogenase (NAD(P)+): PSMK_12610.
- L-Glutamate <=> Ammonia. L-Glutamate + NADP+ + H2O <=> 2-Oxoglutarate + Ammonia + NADPH + H+ (R00248, EC 1.4.1.13, 1.4.1.3). Catalysed by glutamate dehydrogenase (NAD(P)+): PSMK_12610; glutamate synthase (NADPH) large chain: gltB (PSMK_26210); glutamate synthase (NADPH) small chain: gltD (PSMK_20440), gltD (PSMK_26200).
- L-Glutamine => L-Glutamate. 2 L-Glutamate + NADP+ <=> L-Glutamine + 2-Oxoglutarate + NADPH + H+ (R00114, EC 1.4.1.13). Catalysed by glutamate synthase (NADPH) large chain: gltB; glutamate synthase (NADPH) small chain: gltD.
- Formamide => Ammonia + Formate. Formamide + H2O <=> Formate + Ammonia (R00524, EC 3.5.1.49). Catalysed by formamidase: PSMK_27760.

[Other genes on the map]
- PSMK_20400: putative nitrate ABC transporter substrate binding protein [K15576]
- PSMK_20390: putative nitrate ABC transporter permease protein [K15577]
- PSMK_20380: putative nitrate ABC transporter ATP-binding protein [K15578; EC 7.3.2.4]
- PSMK_20370: putative nitrate ABC transporter ATP-binding protein [K15579]

[Modules complete in this genome]
- Assimilatory nitrate reduction, nitrate => ammonia (M00531)
